MapMan bin: RNA biosynthesis > RNA polymerase II-dependent transcription > transcription co-activation > MEDIATOR complex > tail module > component MED2/MED29/MED32
Species: Oryza sativa ssp. indica
Database: MapMan bin assignment (PLAZA 5.0)
Identifier: 15.3.4.4.3.1
Parent bin: RNA biosynthesis > RNA polymerase II-dependent transcription > transcription co-activation > MEDIATOR complex > tail module

Genes assigned to this bin (1):
- OsR498G0713823200.01
